MapMan bin: Protein modification > cysteine disulfide formation > mitochondrion > sulfhydryl oxidase (ERV1)
Species: Saccharum spontaneum
Database: MapMan bin assignment (PLAZA 5.0)
Identifier: 18.12.3.1
Parent bin: Protein modification > cysteine disulfide formation > mitochondrion

Genes assigned to this bin (3):
- Sspon.01G0035750-1B
- Sspon.01G0035750-1P
- Sspon.01G0035750-2P
